Tricarboxylic acid cycle in Rhizopogon vinicolor AM-OR11-026

Class: Carbohydrate metabolism. Proteins placed by automatic annotation (unreviewed entries).

Sub-pathway: succinate from succinyl-CoA (ligase route)
Step 1 of 1: succinate--CoA ligase (ADP-forming) (EC 6.2.1.5). Genes: K503DRAFT_765186 (A0A1B7NH90), K503DRAFT_705557 (A0A1B7NJ84)
  succinate + ATP + CoA = succinyl-CoA + ADP + phosphate [RHEA:17661]

Sub-pathway: fumarate from succinate (eukaryal route)
Step 1 of 1: succinate dehydrogenase (EC 1.3.5.1). Genes: K503DRAFT_259370 (A0A1B7MWQ8), K503DRAFT_863470 (A0A1B7NAV5)
  a quinone + succinate = fumarate + a quinol [RHEA:40523]
